Organism: Otus sunia. Proteins placed by automatic annotation (unreviewed entries).

Sub-pathway: AMP from IMP
Step 1 of 2: adenylosuccinate synthase (EC 6.3.4.4). Genes: ENSOSUG00000001338.1 (A0A8C8A6K0), ENSOSUG00000002258.1 (A0A8C8E5S6)
  IMP + L-aspartate + GTP = N(6)-(1,2-dicarboxyethyl)-AMP + GDP + phosphate + 2 H(+) [RHEA:15753]
Step 2 of 2: adenylosuccinate lyase (EC 4.3.2.2). Genes: ENSOSUG00000004073.1 (A0A8C8AI94)
  (2S)-2-[5-amino-1-(5-phospho-beta-D-ribosyl)imidazole-4-carboxamido]succinate = 5-amino-1-(5-phospho-beta-D-ribosyl)imidazole-4-carboxamide + fumarate [RHEA:23920]
  N(6)-(1,2-dicarboxyethyl)-AMP = fumarate + AMP [RHEA:16853]

Pathway: AMP biosynthesis via de novo pathway (purine metabolism) in Otus sunia.
